One subsystem of phaeogem Laminaria digitata MALE, a genome-scale metabolic model of Laminaria digitata: 5 reactions and 28 genes.

1. IMP 1,2-hydrolase (decyclizing)
   IMP + H2O <-> 5-formamido-1-(5-phospho-D-ribosyl)-imidazole-4-carboxamide  (cytosol)
   Genes: (L_digitata_M_contig48630_1_1) or (L_digitata_M_contig140290_1_1 and L_digitata_M_contig38336_3_1) or (L_digitata_M_contig48630_1_1 and L_digitata_M_contig125537_1_1 and L_digitata_M_contig112908_1_1 and L_digitata_M_contig10896_1_1 and L_digitata_M_contig47284_2_1 and L_digitata_M_contig38336_3_1 and L_digitata_M_contig98272_1_1 and L_digitata_M_contig140290_1_1 and L_digitata_M_contig120458_1_1) or (L_digitata_M_contig125537_1_1 and L_digitata_M_contig98272_1_1 and L_digitata_M_contig112908_1_1 and L_digitata_M_contig10896_1_1 and L_digitata_M_contig47284_2_1 and L_digitata_M_contig120458_1_1) or (L_digitata_M_contig125537_1_1 and L_digitata_M_contig112908_1_1 and L_digitata_M_contig10896_1_1 and L_digitata_M_contig47284_2_1 and L_digitata_M_contig38336_3_1 and L_digitata_M_contig98272_1_1 and L_digitata_M_contig140290_1_1 and L_digitata_M_contig120458_1_1) or (L_digitata_M_contig120458_1_1 and L_digitata_M_contig47284_2_1 and L_digitata_M_contig98272_1_1) or (L_digitata_M_contig140290_1_1) or (L_digitata_M_contig135886_2_1)

2. 5-amino-1-(5-phospho-D-ribosyl)imidazole:carbon-dioxide ligase
   5-amino-1-(5-phospho-β-D-ribosyl)imidazole + ATP + hydrogencarbonate -> 2 H+ + N5-carboxyaminoimidazole ribonucleotide + ADP + phosphate  (cytosol)
   Genes: L_digitata_M_contig3043_4_1

3. 5-carboxyamino-1-(5-phospho-D-ribosyl)imidazole carboxymutase
   N5-carboxyaminoimidazole ribonucleotide -> 5-amino-1-(5-phospho-D-ribosyl)imidazole-4-carboxylate  (cytosol)
   Genes: L_digitata_M_contig120351_1_1

4. 1-(5-Phosphoribosyl)-5-amino-4-carboxyimidazole:L-aspartate ligase
   ATP + 5-amino-1-(5-phospho-D-ribosyl)imidazole-4-carboxylate + L-aspartate -> H+ + ADP + phosphate + 5'-phosphoribosyl-4-(N-succinocarboxamide)-5-aminoimidazole  (cytosol)
   Genes: (L_digitata_M_contig35654_2_1 and L_digitata_M_contig76232_1_1 and L_digitata_M_contig65237_1_1) or (L_digitata_M_contig120351_1_1) or (L_digitata_M_contig85645_1_1 and L_digitata_M_contig3043_4_1 and L_digitata_M_contig120351_1_1) or (L_digitata_M_contig3043_4_1) or (L_digitata_M_contig85645_1_1) or (L_digitata_M_contig35654_2_1) or (L_digitata_M_contig127009_1_1)

5. 1-(5'-Phosphoribosyl)-5-amino-4-(N-succinocarboxamide)-imidazole
   5'-phosphoribosyl-4-(N-succinocarboxamide)-5-aminoimidazole -> fumarate + 5-amino-1-(5-phospho-D-ribosyl)imidazole-4-carboxamide  (cytosol)
   Genes: (L_digitata_M_contig6133_1_1) or (L_digitata_M_contig1494_2_1) or (L_digitata_M_contig56527_1_1 and L_digitata_M_contig36539_1_1 and L_digitata_M_contig69854_1_1 and L_digitata_M_contig148980_1_1) or (L_digitata_M_contig66014_1_1) or (L_digitata_M_contig148980_1_1 and L_digitata_M_contig66014_1_1 and L_digitata_M_contig56527_1_1 and L_digitata_M_contig36539_1_1 and L_digitata_M_contig69854_1_1) or (L_digitata_M_contig100992_1_1 and L_digitata_M_contig103117_2_1) or (L_digitata_M_contig1494_1_2 and L_digitata_M_contig1494_2_1) or (L_digitata_M_contig56527_1_1 and L_digitata_M_contig36539_1_1) or (L_digitata_M_contig1494_3_1) or (L_digitata_M_contig1494_1_2)

Subsystem: inosine-5'-phosphate biosynthesis III